L-leucine biosynthesis in Paraburkholderia franconis

Class: Amino-acid biosynthesis. Proteins placed by automatic annotation (unreviewed entries).

Sub-pathway: L-leucine from 3-methyl-2-oxobutanoate
Step 1 of 4: 2-isopropylmalate synthase (EC 2.3.3.13). Genes: leuA (GCT13_24320, A0A7X1NDN2), leuA (GCT13_03455, A0A7X1TE93)
  3-methyl-2-oxobutanoate + acetyl-CoA + H2O = (2S)-2-isopropylmalate + CoA + H(+) [RHEA:21524]
Step 2 of 4: 3-isopropylmalate dehydratase (EC 4.2.1.33). Genes: leuD (GCT13_12850, A0A7X1N9J1), leuC (GCT13_13855, A0A7X1N9Q0), leuD (GCT13_13845, A0A7X1N9Q4), leuC (GCT13_12855, A0A7X1TG13)
  (2R,3S)-3-isopropylmalate = (2S)-2-isopropylmalate [RHEA:32287]
Step 3 of 4: 3-isopropylmalate dehydrogenase (EC 1.1.1.85). Genes: leuB (GCT13_12845, A0A7X1N9B9), leuB (GCT13_13840, A0A7X1NAH5)
  (2R,3S)-3-isopropylmalate + NAD(+) = 4-methyl-2-oxopentanoate + CO2 + NADH [RHEA:32271]
Step 4 of 4: branched-chain-amino-acid transaminase (EC 2.6.1.42). Genes: ilvE (GCT13_04240, A0A7X1N6Y2)
  L-isoleucine + 2-oxoglutarate = (S)-3-methyl-2-oxopentanoate + L-glutamate [RHEA:24801]
  L-valine + 2-oxoglutarate = 3-methyl-2-oxobutanoate + L-glutamate [RHEA:24813]
  L-leucine + 2-oxoglutarate = 4-methyl-2-oxopentanoate + L-glutamate [RHEA:18321]
